D-glucarate degradation in Bradyrhizobium macuxiense

Class: Carbohydrate acid metabolism. Proteins placed by automatic annotation (unreviewed entries).

Sub-pathway: 2,5-dioxopentanoate from D-glucarate
Step 1 of 2: glucarate dehydratase (EC 4.2.1.40). Genes: gudD (AS156_11085, A0A120FLJ1), FBZ93_106282 (A0A560LRY0)
  D-glucarate = 5-dehydro-4-deoxy-D-glucarate + H2O [RHEA:14573]
Step 2 of 2: 5-dehydro-4-deoxyglucarate dehydratase (EC 4.2.1.41). Genes: AS156_11090 (A0A125Q7V5), FBZ93_106281 (A0A560LSF1)
  5-dehydro-4-deoxy-D-glucarate + H(+) = 2,5-dioxopentanoate + CO2 + H2O [RHEA:24608]
